Protein lipoylation via endogenous pathway in Bordetella trematum

Class: Protein modification. Proteins placed by automatic annotation (unreviewed entries).

Sub-pathway: protein N(6)-(lipoyl)lysine from octanoyl-[acyl-carrier-protein]
Step 1 of 2: lipoyl(octanoyl) transferase (EC 2.3.1.181). Genes: lipB (SAMEA3906487_01379, A0A157RTV2)
  octanoyl-[ACP] + L-lysyl-[protein] = N(6)-octanoyl-L-lysyl-[protein] + holo-[ACP] + H(+) [RHEA:17665]
Step 2 of 2: lipoyl synthase (EC 2.8.1.8). Genes: lipA (SAMEA3906487_01380, A0A157RSF2)
  [[Fe-S] cluster scaffold protein carrying a second [4Fe-4S](2+) cluster] + N(6)-octanoyl-L-lysyl-[protein] + 2 oxidized [2Fe-2S]-[ferredoxin] + 2 S-adenosyl-L-methionine + 4 H(+) = [[Fe-S] cluster scaffold protein] + N(6)-[(R)-dihydrolipoyl]-L-lysyl-[protein] + 4 Fe(3+) + 2 hydrogen sulfide + 2 5'-deoxyadenosine + 2 L-methionine + 2 reduced [2Fe-2S]-[ferredoxin] [RHEA:16585]
